Organism: Magnolia biondii
Source: MapMan bin assignment (PLAZA 5.0)

Genes assigned to this bin (2):
- MBI06_g27491_MAGBIO
- MBI16_g26393_MAGBIO

MapMan bin: RNA biosynthesis > DNA-dependent RNA polymerase (Pol) complexes > Pol I-V shared regulatory components > subunit 12
Identifier: 15.1.6.10
Parent bin: RNA biosynthesis > DNA-dependent RNA polymerase (Pol) complexes > Pol I-V shared regulatory components
